Organism: Fistulina hepatica ATCC 64428. Proteins placed by automatic annotation (unreviewed entries).

Other members. Genes: FISHEDRAFT_67130 (A0A0D7A364)

Pathway: tetrahydrofolylpolyglutamate biosynthesis (cofactor biosynthesis) in Fistulina hepatica ATCC 64428.
